MapMan bin: Cell cycle organisation > mitosis and meiosis > meiotic recombination > meiotic crossover
Species: Salvia bowleyana
Database: MapMan bin assignment (PLAZA 5.0)
Identifier: 13.3.5.5
Parent bin: Cell cycle organisation > mitosis and meiosis > meiotic recombination
Child terms with annotated genes: Cell cycle organisation > mitosis and meiosis > meiotic recombination > meiotic crossover > class I interference-sensitive crossover pathway (13); Cell cycle organisation > mitosis and meiosis > meiotic recombination > meiotic crossover > class II interference-insensitive crossover pathway (6); Cell cycle organisation > mitosis and meiosis > meiotic recombination > meiotic crossover > RTR Holliday junction dissolution complex (2); Cell cycle organisation > mitosis and meiosis > meiotic recombination > meiotic crossover > FANCM-MHF DNA remodeling complex (3); Cell cycle organisation > mitosis and meiosis > meiotic recombination > meiotic crossover > FIGL1-FLIP meiotic crossover regulator complex (2)

Cell cycle organisation > mitosis and meiosis > meiotic recombination > meiotic crossover > class I interference-sensitive crossover pathway (13):
SalBow5G0732, SalBow1G5735, SalBow1G3448, SalBow6G3355, SalBow3G1227, SalBow8G3203, SalBow4G3151, SalBow4G2278, SalBow7G2072, SalBow4G0341, SalBow6G5056, SalBow4G1821, SalBow5G2378

Cell cycle organisation > mitosis and meiosis > meiotic recombination > meiotic crossover > class II interference-insensitive crossover pathway (6):
SalBow5G2484, SalBow2G1212, SalBow8G4071, SalBow3G0067, SalBow3G0652, SalBow5G4900

Cell cycle organisation > mitosis and meiosis > meiotic recombination > meiotic crossover > RTR Holliday junction dissolution complex (2):
SalBow3G1176, SalBow5G0795

Cell cycle organisation > mitosis and meiosis > meiotic recombination > meiotic crossover > FANCM-MHF DNA remodeling complex (3):
SalBow1G8421 SalBow6G3374 SalBow7G4726

Cell cycle organisation > mitosis and meiosis > meiotic recombination > meiotic crossover > FIGL1-FLIP meiotic crossover regulator complex (2):
SalBow3G2597 SalBow4G0651
